Biotin biosynthesis in Pandoraea captiosa

Class: Cofactor biosynthesis. Proteins placed by automatic annotation (unreviewed entries).

Sub-pathway: 7,8-diaminononanoate from 8-amino-7-oxononanoate (SAM route)
Step 1 of 1: adenosylmethionine--8-amino-7-oxononanoate transaminase (EC 2.6.1.62). Genes: bioA (PCA31118_01564, A0A5E4ZTB4)
  (8S)-8-amino-7-oxononanoate + S-adenosyl-L-methionine = S-adenosyl-4-methylsulfanyl-2-oxobutanoate + (7R,8S)-7,8-diammoniononanoate [RHEA:16861]

Sub-pathway: biotin from 7,8-diaminononanoate
Step 1 of 2: dethiobiotin synthase (EC 6.3.3.3). Genes: bioD (PCA31118_01562, A0A5E4ZWI1)
  (7R,8S)-7,8-diammoniononanoate + CO2 + ATP = (4R,5S)-dethiobiotin + ADP + phosphate + 3 H(+) [RHEA:15805]
Step 2 of 2: biotin synthase (EC 2.8.1.6). Genes: bioB (PCA31118_01561, A0A5E4ZU39)
  (4R,5S)-dethiobiotin + (sulfur carrier)-SH + 2 reduced [2Fe-2S]-[ferredoxin] + 2 S-adenosyl-L-methionine = (sulfur carrier)-H + biotin + 2 5'-deoxyadenosine + 2 L-methionine + 2 oxidized [2Fe-2S]-[ferredoxin] [RHEA:22060]

Not placed at a step:
Member: malonyl-[acyl-carrier protein] O-methyltransferase (EC 2.1.1.197). Genes: bioC (PCA31118_01711, A0A5E4ZWQ0)
  malonyl-[ACP] + S-adenosyl-L-methionine = malonyl-[ACP] methyl ester + S-adenosyl-L-homocysteine [RHEA:17105]
Member: 8-amino-7-oxononanoate synthase (EC 2.3.1.47). Genes: bioF (PCA31118_01563, A0A5E4ZVI5)
  6-carboxyhexanoyl-[ACP] + L-alanine + H(+) = (8S)-8-amino-7-oxononanoate + holo-[ACP] + CO2 [RHEA:42288]
